Path2Models BMID000000142775: Biosynthesis of vancomycin group antibiotics
Organism: Phaeobacter gallaeciensis (strain ATCC 700781 / DSM 17395 / CIP 105210 / NBRC 16654 / BS107)
1 reaction and 2 genes.
The model assigns no subsystems; reactions are grouped by the KEGG pathway of their KEGG reaction, so a group may be only a fragment of its pathway. Arrows are two-way because the pipeline did not curate directions.

- H2O + dTDP-4-dehydro-6-deoxy-alpha-D-glucose ⇌ dTDP-alpha-D-glucose in the intracellular. dTDPglucose 4,6-hydro-lyase (EC 4.2.1.46), encoded by PGA1_65p00240 or PGA1_c28540.